Organism: Capsicum annuum
Source: MapMan bin assignment (PLAZA 5.0)

Genes assigned to this bin (3):
- CAN.G1343.19
- CAN.G416.36
- CAN.G975.3

MapMan bin: Amino acid metabolism > degradation > branched-chain amino acid > branched-chain aminotransferase (BCAT)
Identifier: 4.2.7.1
Parent bin: Amino acid metabolism > degradation > branched-chain amino acid
